Organism: Xanthomonas populi. Proteins placed by automatic annotation (unreviewed entries).

Member: aconitate hydratase (EC 4.2.1.3); 2-methylisocitrate dehydratase (EC 4.2.1.99). Genes: acnB (XpopCFBP1817_08960, A0A2S7EQE1)
  citrate = D-threo-isocitrate [RHEA:10336]
  (2S,3R)-3-hydroxybutane-1,2,3-tricarboxylate = 2-methyl-cis-aconitate + H2O [RHEA:17941]
Member: methylisocitrate lyase (EC 4.1.3.30). Genes: prpB (XpopCFBP1817_17540, A0A2S7EE70)
  (2S,3R)-3-hydroxybutane-1,2,3-tricarboxylate = pyruvate + succinate [RHEA:16809]

Pathway: propanoate degradation (organic acid metabolism) in Xanthomonas populi.
